Redox Metabolism in Caballeronia telluris
Subsystem of EMBL GEMs Caballeronia telluris, a genome-scale metabolic model of Caballeronia telluris. It holds 4 reactions and 4 genes.
The model file names no subsystems; reactions are grouped by the subsystem or pathway that their identifiers have in BiGG, VMH, KEGG or MetaCyc, so a group may be only a fragment of its pathway.

reaction | equation | compartment | EC | gene rule | PMID
MYCTR | Nicotinamide adenine dinucleotide phosphate + 2 Mycothiol (reduced) ⇌ H+ + Nicotinamide adenine dinucleotide phosphate - reduced + Mycothiol (oxidized - dimer) | cytosol | - | WP_087631077.1 | -
MYCTR2 | Oxidized glutathione + 2 Mycothiol (reduced) ⇌ 2 Reduced glutathione + Mycothiol (oxidized - dimer) | cytosol | - | WP_087631077.1 | -
Peroxidase (multiple substrates) | Hydrogen peroxide + Methanol → Formaldehyde + 2 H2O | cytosol | 1.11.1.7 | WP_087629821.1 | -
Aldehyde dehydrogenase  formaldehyde  NAD | Formaldehyde + H2O + Nicotinamide adenine dinucleotide → Formate + 2 H+ + Nicotinamide adenine dinucleotide - reduced | cytosol | 1.2.1.46 | WP_087628346.1 or WP_087632829.1 | -